Cellular respiration > pyruvate oxidation > mitochondrial pyruvate dehydrogenase complex
Trochodendron aralioides, MapMan bin assignment (PLAZA 5.0)

Identifier: 2.2.1
Parent bin: Cellular respiration > pyruvate oxidation
Child terms with annotated genes: Cellular respiration > pyruvate oxidation > mitochondrial pyruvate dehydrogenase complex > component E1 heterodimer (6); Cellular respiration > pyruvate oxidation > mitochondrial pyruvate dehydrogenase complex > component E2 (4); Cellular respiration > pyruvate oxidation > mitochondrial pyruvate dehydrogenase complex > dihydrolipoamide dehydrogenase component E3 (3); Cellular respiration > pyruvate oxidation > mitochondrial pyruvate dehydrogenase complex > regulation (2)

Cellular respiration > pyruvate oxidation > mitochondrial pyruvate dehydrogenase complex > component E1 heterodimer (6):
TAR622G0391 TAR371G0470 TAR374G1560 TAR629G2566 TAR374G0152 TAR622G0806

Cellular respiration > pyruvate oxidation > mitochondrial pyruvate dehydrogenase complex > component E2 (4):
- TAR626G1502
- TAR369G0417
- TAR623G0595
- TAR383G0108

Cellular respiration > pyruvate oxidation > mitochondrial pyruvate dehydrogenase complex > dihydrolipoamide dehydrogenase component E3 (3):
- TAR362G0305
- TAR633G0750
- TAR365G0248

Cellular respiration > pyruvate oxidation > mitochondrial pyruvate dehydrogenase complex > regulation (2):
- TAR365G0780
- TAR633G1110
